# Vancomycin resistance - Acinetobacter piscicola
KEGG pathway apis01502
Organism: Acinetobacter piscicola (Prokaryotes > Bacteria > other Gammaproteobacteria > Acinetobacter)
Derived from the reference map by orthology, which does not show that the pathway is active here.
Only part of this genome's gene assignments is listed here.
Class: Human Diseases > Drug resistance: antimicrobial

Genes
alr (ACDW34_11865): alanine racemase [K01775; EC 5.1.1.1]
murF (ACDW34_16475): UDP-N-acetylmuramoyl-tripeptide--D-alanyl-D-alanine ligase [K01929; EC 6.3.2.10]
murG (ACDW34_17065): UDP-N-acetylglucosamine--N-acetylmuramyl-(pentapeptide) pyrophosphoryl-undecaprenol N-acetylglucosamine transferase [K02563; EC 2.4.1.227]
